Pathway: Pyrimidine metabolism - Photobacterium atrarenae
KEGG pathway pate00240
Organism: Photobacterium atrarenae (Prokaryotes > Bacteria > other Gammaproteobacteria > Photobacterium)
Genes are placed on KEGG's reference pathway by orthology. The organism may not use every step.
Only part of this genome's gene assignments is listed here.
Class: Metabolism > Nucleotide metabolism

De novo pyrimidine biosynthesis, glutamine (+ PRPP) => UMP (module M00051, complete in this genome)
Step 1: L-Glutamine => Carbamoyl phosphate. 2 ATP + L-Glutamine + HCO3- + H2O <=> 2 ADP + Orthophosphate + L-Glutamate + Carbamoyl phosphate (R00575, EC 6.3.5.5). Catalysed by carbamoyl-phosphate synthase large subunit: carB (NNL38_13165); carbamoyl-phosphate synthase small subunit: carA (NNL38_13170).
Step 2: Carbamoyl phosphate => N-Carbamoyl-L-aspartate. Carbamoyl phosphate + L-Aspartate <=> Orthophosphate + N-Carbamoyl-L-aspartate (R01397, EC 2.1.3.2). Catalysed by aspartate carbamoyltransferase catalytic subunit: pyrB (NNL38_13795); aspartate carbamoyltransferase regulatory subunit: pyrI (NNL38_13800).
Step 3: N-Carbamoyl-L-aspartate <=> (S)-Dihydroorotate. (S)-Dihydroorotate + H2O <=> N-Carbamoyl-L-aspartate (R01993, EC 3.5.2.3). Catalysed by dihydroorotase: pyrC (NNL38_05555).
Step 4: (S)-Dihydroorotate <=> Orotate. (S)-Dihydroorotate + Quinone <=> Orotate + Hydroquinone (R01868, EC 1.3.5.2). Catalysed by dihydroorotate dehydrogenase: pyrD (NNL38_07975).
Step 5: Orotate + 5-Phospho-alpha-D-ribose 1-diphosphate <=> Orotidine 5'-phosphate. Orotidine 5'-phosphate + Diphosphate <=> Orotate + 5-Phospho-alpha-D-ribose 1-diphosphate (R01870, EC 2.4.2.10). Catalysed by orotate phosphoribosyltransferase: pyrE (NNL38_00750).
Step 6: Orotidine 5'-phosphate => UMP. Orotidine 5'-phosphate <=> UMP + CO2 (R00965, EC 4.1.1.23). Catalysed by orotidine-5'-phosphate decarboxylase: pyrF (NNL38_05360).

Pyrimidine ribonucleotide biosynthesis, UMP => UDP/UTP,CDP/CTP (module M00052, complete in this genome)
Step 1: UMP <=> UDP. ATP + UMP <=> ADP + UDP (R00158, EC 2.7.4.22). Catalysed by uridylate kinase: pyrH (NNL38_03010).
Step 2: UDP <=> UTP. ATP + UDP <=> ADP + UTP (R00156, EC 2.7.4.6). Catalysed by nucleoside-diphosphate kinase: ndk (NNL38_12500).
Step 3: UTP => CTP. ATP + UTP + Ammonia <=> ADP + Orthophosphate + CTP (R00571, EC 6.3.4.2). Catalysed by CTP synthase: NNL38_02470. Alternatively: ATP + UTP + L-Glutamine + H2O <=> ADP + Orthophosphate + CTP + L-Glutamate (R00573, EC 6.3.4.2). Catalysed by CTP synthase: NNL38_02470.
Step 4: CTP <=> CDP. ATP + CDP <=> ADP + CTP (R00570, EC 2.7.4.6). Catalysed by nucleoside-diphosphate kinase: ndk.

Deoxyribonucleotide biosynthesis, ADP/GDP/CDP/UDP => dATP/dGTP/dCTP/dUTP (module M00053, complete in this genome)
Step 1: ADP => dADP. dADP + Thioredoxin disulfide + H2O <=> Thioredoxin + ADP (R02017, EC 1.17.4.1). Catalysed by ribonucleoside-diphosphate reductase alpha chain: nrdA (NNL38_05305), NNL38_09215; ribonucleoside-diphosphate reductase beta chain: nrdB (NNL38_05300).
Step 2: dADP => dATP. ATP + dADP <=> ADP + dATP (R01137, EC 2.7.4.6). Catalysed by nucleoside-diphosphate kinase: ndk.
Step 3: New starting compound: GDP => dGDP. dGDP + Thioredoxin disulfide + H2O <=> GDP + Thioredoxin (R02019, EC 1.17.4.1). Catalysed by ribonucleoside-diphosphate reductase alpha chain: nrdA, NNL38_09215; ribonucleoside-diphosphate reductase beta chain: nrdB.
Step 4: dGDP => dGTP. ATP + dGDP <=> ADP + dGTP (R01857, EC 2.7.4.6). Catalysed by nucleoside-diphosphate kinase: ndk.
Step 5: New starting compound: CDP => dCDP. dCDP + Thioredoxin disulfide + H2O <=> Thioredoxin + CDP (R02024, EC 1.17.4.1). Catalysed by ribonucleoside-diphosphate reductase alpha chain: nrdA, NNL38_09215; ribonucleoside-diphosphate reductase beta chain: nrdB.
Step 6: dCDP <=> dCTP. ATP + dCDP <=> ADP + dCTP (R02326, EC 2.7.4.6). Catalysed by nucleoside-diphosphate kinase: ndk.
Step 7: New starting compound: UDP => dUDP. dUDP + Thioredoxin disulfide + H2O <=> Thioredoxin + UDP (R02018, EC 1.17.4.1). Catalysed by ribonucleoside-diphosphate reductase alpha chain: nrdA, NNL38_09215; ribonucleoside-diphosphate reductase beta chain: nrdB.
Step 8: dUDP <=> dUTP. ATP + dUDP <=> ADP + dUTP (R02331, EC 2.7.4.6). Catalysed by nucleoside-diphosphate kinase: ndk.

Pyrimidine deoxyribonucleotide biosynthesis, UDP => dTTP (module M00938, partly present)
Step 1: UDP => dUDP. Reaction R02018 (nrdA, NNL38_09215, nrdB), as in step 7 of module M00053.
Step 2: dUDP <=> dUTP. Reaction R02331 (ndk), as in step 8 of module M00053.
Step 3: dUTP => dUMP. Reaction R02100.
Step 4: dUMP => dTMP. dUMP + 5,10-Methylenetetrahydrofolate <=> Dihydrofolate + dTMP (R02101, EC 2.1.1.45). Catalysed by thymidylate synthase: NNL38_13245.
Step 5: dTMP => dTDP. ATP + dTMP <=> ADP + dTDP (R02094, EC 2.7.4.9). Catalysed by dTMP kinase: tmk (NNL38_10500).
Step 6: dTDP <=> dTTP. ATP + dTDP <=> ADP + dTTP (R02093, EC 2.7.4.6). Catalysed by nucleoside-diphosphate kinase: ndk.

Further reactions
* Uracil => UMP. UMP + Diphosphate <=> Uracil + 5-Phospho-alpha-D-ribose 1-diphosphate (R00966, EC 2.4.2.9). Catalysed by uracil phosphoribosyltransferase: upp (NNL38_03295).
* UMP => Uridine. UMP + H2O <=> Uridine + Orthophosphate (R00963, EC 3.1.3.5, 3.1.3.-). Catalysed by 5'-nucleotidase: NNL38_24035; 5'/3'-nucleotidase: surE (NNL38_02500); pyrimidine 5'-nucleotidase: yjjG (NNL38_22525); 5'-nucleotidase / UDP-sugar diphosphatase: ushA (NNL38_03650).
* Uridine => UMP. ATP + Uridine <=> ADP + UMP (R00964, EC 2.7.1.48). Catalysed by uridine kinase: udk (NNL38_10645).
* UMP => Uracil. UMP + H2O <=> Uracil + D-Ribose 5-phosphate (R12955, EC 3.2.2.10). Catalysed by pyrimidine/purine-5'-nucleotide nucleosidase: ppnN (NNL38_02920).
* Uridine => UMP. UTP + Uridine <=> UDP + UMP (R00967). Catalysed by uridine kinase: udk.
* Uridine => UMP. GTP + Uridine <=> GDP + UMP (R00968, EC 2.7.1.48). Catalysed by uridine kinase: udk.
* Uridine => UMP. ITP + Uridine <=> IDP + UMP (R00970). Catalysed by uridine kinase: udk.
* Uridine <=> Uracil. Uridine + Orthophosphate <=> Uracil + alpha-D-Ribose 1-phosphate (R01876, EC 2.4.2.2, 2.4.2.3). Catalysed by uridine phosphorylase: udp (NNL38_10400); purine/pyrimidine-nucleoside phosphorylase: NNL38_15005.
* Uridine => UMP. dGTP + Uridine <=> dGDP + UMP (R01880). Catalysed by uridine kinase: udk.
* Uridine => UMP. dTTP + Uridine <=> dTDP + UMP (R02097). Catalysed by uridine kinase: udk.
* Uridine => UMP. dCTP + Uridine <=> dCDP + UMP (R02327). Catalysed by uridine kinase: udk.
* Uridine => UMP. dUTP + Uridine <=> dUDP + UMP (R02332). Catalysed by uridine kinase: udk.
* dUMP => dUDP. ATP + dUMP <=> ADP + dUDP (R02098, EC 2.7.4.9). Catalysed by dTMP kinase: tmk.
* dUMP => Deoxyuridine. dUMP + H2O <=> Deoxyuridine + Orthophosphate (R02102, EC 3.1.3.5, 3.1.3.89, 3.1.3.-). Catalysed by 5'-nucleotidase: NNL38_24035; 5'/3'-nucleotidase: surE; 5'-deoxynucleotidase: yfbR (NNL38_11240); pyrimidine 5'-nucleotidase: yjjG; 5'-nucleotidase / UDP-sugar diphosphatase: ushA.
* Deoxyuridine => dUMP. ATP + Deoxyuridine <=> ADP + dUMP (R02099, EC 2.7.1.21). Catalysed by thymidine kinase: NNL38_04655.
* Deoxyuridine <=> Uracil. Deoxyuridine + Orthophosphate <=> Uracil + 2-Deoxy-D-ribose 1-phosphate (R02484, EC 2.4.2.3, 2.4.2.4). Catalysed by uridine phosphorylase: udp; thymidine phosphorylase: deoA (NNL38_12990).
* dTMP => Thymidine. dTMP + H2O <=> Thymidine + Orthophosphate (R01569, EC 3.1.3.5, 3.1.3.89, 3.1.3.-). Catalysed by 5'-nucleotidase: NNL38_24035; 5'/3'-nucleotidase: surE; 5'-deoxynucleotidase: yfbR; pyrimidine 5'-nucleotidase: yjjG; 5'-nucleotidase / UDP-sugar diphosphatase: ushA.
* Thymidine => dTMP. ATP + Thymidine <=> ADP + dTMP (R01567, EC 2.7.1.21). Catalysed by thymidine kinase: NNL38_04655.
* dTMP => Thymine. dTMP + H2O <=> Thymine + 2-Deoxy-D-ribose 1-phosphate (R12956, EC 3.2.2.10). Catalysed by pyrimidine/purine-5'-nucleotide nucleosidase: ppnN.
* Thymidine <=> Thymine + 2-Deoxy-D-ribose 1-phosphate. Thymidine + Orthophosphate <=> Thymine + 2-Deoxy-D-ribose 1-phosphate (R01570, EC 2.4.2.2, 2.4.2.4). Catalysed by thymidine phosphorylase: deoA; purine/pyrimidine-nucleoside phosphorylase: NNL38_15005.
* dTTP => dTMP. dTTP + H2O <=> dTMP + Diphosphate (R11323, EC 3.6.1.9). Catalysed by nucleoside triphosphate diphosphatase: mazG (NNL38_02465).
* UTP => UMP. UTP + H2O <=> UMP + Diphosphate (R00662, EC 3.6.1.9). Catalysed by nucleoside triphosphate diphosphatase: mazG.
* UTP => dUTP. UTP + Formate <=> dUTP + CO2 + H2O (R11635, EC 1.1.98.6). Catalysed by ribonucleoside-triphosphate reductase (formate): nrdD (NNL38_22410).
* CTP => CMP. CTP + H2O <=> CMP + Diphosphate (R00515, EC 3.6.1.65, 3.6.1.9). Catalysed by nucleoside triphosphate diphosphatase: mazG; (d)CTP diphosphatase: NNL38_11150.
* CMP => Cytosine. CMP + H2O <=> Cytosine + D-Ribose 5-phosphate (R00510, EC 3.2.2.10). Catalysed by pyrimidine/purine-5'-nucleotide nucleosidase: ppnN.
* Cytosine => Uracil. Cytosine + H2O <=> Uracil + Ammonia (R00974, EC 3.5.4.1). Catalysed by cytosine/creatinine deaminase: NNL38_08675.
* Cytosine <=> Cytidine. Cytidine + Orthophosphate <=> Cytosine + alpha-D-Ribose 1-phosphate (R02296, EC 2.4.2.2). Catalysed by purine/pyrimidine-nucleoside phosphorylase: NNL38_15005.
* Cytidine => CMP. ATP + Cytidine <=> ADP + CMP (R00513, EC 2.7.1.48). Catalysed by uridine kinase: udk.
* CMP => Cytidine. CMP + H2O <=> Cytidine + Orthophosphate (R00511, EC 3.1.3.5, 3.1.3.-). Catalysed by 5'-nucleotidase: NNL38_24035; 5'/3'-nucleotidase: surE; pyrimidine 5'-nucleotidase: yjjG; 5'-nucleotidase / UDP-sugar diphosphatase: ushA.
* Cytidine => CMP. UTP + Cytidine <=> UDP + CMP (R00516). Catalysed by uridine kinase: udk.
* CMP <=> CDP. ATP + CMP <=> ADP + CDP (R00512, EC 2.7.4.25). Catalysed by CMP/dCMP kinase: cmk (NNL38_05335).
* dCTP => dCMP. dCTP + H2O <=> dCMP + Diphosphate (R01668, EC 3.6.1.65). Catalysed by (d)CTP diphosphatase: NNL38_11150.
* dCMP => dUMP. dCMP + H2O <=> dUMP + Ammonia (R01663, EC 3.5.4.12). Catalysed by dCMP deaminase: NNL38_22870.
* dCMP => Deoxycytidine. dCMP + H2O <=> Deoxycytidine + Orthophosphate (R01664, EC 3.1.3.5, 3.1.3.89, 3.1.3.-). Catalysed by 5'-nucleotidase: NNL38_24035; 5'/3'-nucleotidase: surE; 5'-deoxynucleotidase: yfbR; pyrimidine 5'-nucleotidase: yjjG; 5'-nucleotidase / UDP-sugar diphosphatase: ushA.
* dCMP <=> dCDP. ATP + dCMP <=> ADP + dCDP (R01665, EC 2.7.4.25). Catalysed by CMP/dCMP kinase: cmk.
* 2'-Deoxy-5-hydroxymethylcytidine-5'-diphosphate => 2'-Deoxy-5-hydroxymethylcytidine-5'-triphosphate. 2'-Deoxy-5-hydroxymethylcytidine-5'-diphosphate + ATP <=> 2'-Deoxy-5-hydroxymethylcytidine-5'-triphosphate + ADP (R00139, EC 2.7.4.6). Catalysed by nucleoside-diphosphate kinase: ndk.
* Deoxycytidine => Deoxyuridine. Deoxycytidine + H2O <=> Deoxyuridine + Ammonia (R02485, EC 3.5.4.5). Catalysed by cytidine deaminase: cdd (NNL38_08540), NNL38_16950.
* Cytidine => CMP. GTP + Cytidine <=> GDP + CMP (R00517, EC 2.7.1.48). Catalysed by uridine kinase: udk.
* Cytidine => CMP. dATP + Cytidine <=> dADP + CMP (R01548). Catalysed by uridine kinase: udk.
* Cytidine => Uridine. Cytidine + H2O <=> Uridine + Ammonia (R01878, EC 3.5.4.5). Catalysed by cytidine deaminase: cdd, NNL38_16950.
* Cytidine => CMP. dGTP + Cytidine <=> dGDP + CMP (R02091). Catalysed by uridine kinase: udk.
* Cytidine => CMP. dCTP + Cytidine <=> dCDP + CMP (R02371). Catalysed by uridine kinase: udk.
* Cytidine => CMP. dUTP + Cytidine <=> dUDP + CMP (R02372). Catalysed by uridine kinase: udk.
* CTP => dCTP. CTP + Formate <=> dCTP + CO2 + H2O (R11636, EC 1.1.98.6). Catalysed by ribonucleoside-triphosphate reductase (formate): nrdD.
* 5-Methylcytosine => Thymine. 5-Methylcytosine + H2O <=> Thymine + Ammonia (R01411, EC 3.5.4.1). Catalysed by cytosine/creatinine deaminase: NNL38_08675.
* 2',3'-Cyclic UMP => 3'-UMP. 2',3'-Cyclic UMP + H2O <=> 3'-UMP (R03538, EC 3.1.4.16). Catalysed by 2',3'-cyclic-nucleotide 2'-phosphodiesterase / 3'-nucleotidase: NNL38_08195, NNL38_14380.
* 3'-UMP => Uridine. 3'-UMP + H2O <=> Uridine + Orthophosphate (R01877, EC 3.1.3.6). Catalysed by 2',3'-cyclic-nucleotide 2'-phosphodiesterase / 3'-nucleotidase: NNL38_08195, NNL38_14380; 5'/3'-nucleotidase: surE.
* 2',3'-Cyclic CMP => 3'-CMP. 2',3'-Cyclic CMP + H2O <=> 3'-CMP (R03929, EC 3.1.4.16). Catalysed by 2',3'-cyclic-nucleotide 2'-phosphodiesterase / 3'-nucleotidase: NNL38_08195, NNL38_14380.
* 3'-CMP => Cytidine. 3'-CMP + H2O <=> Cytidine + Orthophosphate (R02370, EC 3.1.3.6). Catalysed by 2',3'-cyclic-nucleotide 2'-phosphodiesterase / 3'-nucleotidase: NNL38_08195, NNL38_14380; 5'/3'-nucleotidase: surE.

Modules complete in this genome
* De novo pyrimidine biosynthesis, glutamine (+ PRPP) => UMP (M00051)
* Pyrimidine ribonucleotide biosynthesis, UMP => UDP/UTP,CDP/CTP (M00052)
* Deoxyribonucleotide biosynthesis, ADP/GDP/CDP/UDP => dATP/dGTP/dCTP/dUTP (M00053)
